Protoporphyrin-IX biosynthesis in Thermomonas aquatica

Class: Porphyrin-containing compound metabolism. Proteins placed by automatic annotation (unreviewed entries).

Sub-pathway: 5-aminolevulinate from L-glutamyl-tRNA(Glu)
Step 1 of 2: glutamyl-tRNA reductase (EC 1.2.1.70). Genes: hemA (FHQ07_04990, A0A5B7ZQH3)
  (S)-4-amino-5-oxopentanoate + tRNA(Glu) + NADP(+) = L-glutamyl-tRNA(Glu) + NADPH + H(+) [RHEA:12344]
Step 2 of 2: glutamate-1-semialdehyde 2,1-aminomutase (EC 5.4.3.8). Genes: hemL (FHQ07_10870, A0A5B7ZRG8)
  (S)-4-amino-5-oxopentanoate = 5-aminolevulinate [RHEA:14265]

Sub-pathway: coproporphyrinogen-III from 5-aminolevulinate
Step 1 of 4: porphobilinogen synthase (EC 4.2.1.24). Genes: hemB (FHQ07_09150, A0A5B7ZQM5)
  2 5-aminolevulinate = porphobilinogen + 2 H2O + H(+) [RHEA:24064]
Step 2 of 4: hydroxymethylbilane synthase (EC 2.5.1.61). Genes: hemC (FHQ07_07620, A0A5B7ZQ48)
  4 porphobilinogen + H2O = hydroxymethylbilane + 4 NH4(+) [RHEA:13185]
Step 3 of 4: uroporphyrinogen-III synthase (EC 4.2.1.75). Genes: FHQ07_09215 (A0A5B7ZQP1)
  hydroxymethylbilane = uroporphyrinogen III + H2O [RHEA:18965]
Step 4 of 4: uroporphyrinogen decarboxylase (EC 4.1.1.37). Genes: hemE (FHQ07_11675, A0A5B7ZTM1)
  uroporphyrinogen III + 4 H(+) = coproporphyrinogen III + 4 CO2 [RHEA:19865]

Sub-pathway: protoporphyrinogen-IX from coproporphyrinogen-III (AdoMet route)
Step 1 of 1: coproporphyrinogen dehydrogenase (EC 1.3.98.3). Genes: hemN (FHQ07_13205, A0A5B7ZTT7)
  coproporphyrinogen III + 2 S-adenosyl-L-methionine = protoporphyrinogen IX + 2 5'-deoxyadenosine + 2 L-methionine + 2 CO2 [RHEA:15425]

Sub-pathway: protoporphyrinogen-IX from coproporphyrinogen-III (O2 route)
Step 1 of 1: coproporphyrinogen oxidase (EC 1.3.3.3). Genes: hemF (FHQ07_09200, A0A5B7ZVK1)
  coproporphyrinogen III + O2 + 2 H(+) = protoporphyrinogen IX + 2 CO2 + 2 H2O [RHEA:18257]

Sub-pathway: protoporphyrin-IX from protoporphyrinogen-IX
Step 1 of 1. Genes: FHQ07_04265 (A0A5B7ZX97)
  protoporphyrinogen IX + 3 A = protoporphyrin IX + 3 AH2 [RHEA:62000]
